A KEGG organism pathway
Organism: Streptococcus sanguinis (Prokaryotes > Bacteria > Bacilli > Streptococcus)
Projected from a reference pathway through KEGG orthologs, so not all of it need apply to this organism.

Reactions
- L-Lysine <=> D-Lysine (R00460, EC 5.1.1.10). Catalysed by amino-acid racemase: SSA_0042.
- Enzyme N6-(dihydrolipoyl)lysine => Enzyme N6-(lipoyl)lysine. Enzyme N6-(dihydrolipoyl)lysine + NAD+ <=> Enzyme N6-(lipoyl)lysine + NADH + H+ (R07618, EC 1.8.1.4). Catalysed by dihydrolipoyl dehydrogenase: pdhD (SSA_1137), acoL (SSA_1174).

Name of this pathway: Lysine degradation - Streptococcus sanguinis
KEGG pathway ssa00310
Class: Metabolism > Amino acid metabolism
